L-serine biosynthesis in Mycobacterium haemophilum

Class: Amino-acid biosynthesis. Proteins placed by automatic annotation (unreviewed entries).

Sub-pathway: L-serine from 3-phospho-D-glycerate
Step 1 of 3: phosphoglycerate dehydrogenase (EC 1.1.1.95); 2-oxoglutarate reductase (EC 1.1.1.399). Genes: ABH38_00190 (A0A0I9UUF4)
  (2R)-3-phosphoglycerate + NAD(+) = 3-phosphooxypyruvate + NADH + H(+) [RHEA:12641]
  (R)-2-hydroxyglutarate + NAD(+) = 2-oxoglutarate + NADH + H(+) [RHEA:49612]
Step 2 of 3: phosphoserine transaminase (EC 2.6.1.52). Genes: serC (ABH38_03915, A0A0I9VHE1)
  O-phospho-L-serine + 2-oxoglutarate = 3-phosphooxypyruvate + L-glutamate [RHEA:14329]
  4-(phosphooxy)-L-threonine + 2-oxoglutarate = (R)-3-hydroxy-2-oxo-4-phosphooxybutanoate + L-glutamate [RHEA:16573]
Step 3 of 3: phosphoserine phosphatase (EC 3.1.3.3). Genes: ABH38_00385 (A0A0I9TUE7)
  O-phospho-D-serine + H2O = D-serine + phosphate [RHEA:24873]
  O-phospho-L-serine + H2O = L-serine + phosphate [RHEA:21208]
